Organism: Malassezia pachydermatis. Proteins placed by automatic annotation (unreviewed entries).

Member: diacylglycerol O-acyltransferase (EC 2.3.1.20); long-chain-alcohol O-fatty-acyltransferase (EC 2.3.1.75). Genes: Malapachy_3970 (A0A0M9VP90)
  an acyl-CoA + a 1,2-diacyl-sn-glycerol = a triacyl-sn-glycerol + CoA [RHEA:10868]
  a long chain fatty alcohol + a fatty acyl-CoA = a long-chain alcohol wax ester + CoA [RHEA:38443]

Pathway: triacylglycerol biosynthesis (glycerolipid metabolism) in Malassezia pachydermatis.
